1,4-dihydroxy-2-naphthoate biosynthesis in Gordonia phthalatica

Class: Quinol/quinone metabolism. Proteins placed by automatic annotation (unreviewed entries).

Sub-pathway: 1,4-dihydroxy-2-naphthoate from chorismate
Step 2 of 7: 2-succinyl-5-enolpyruvyl-6-hydroxy-3-cyclohexene-1-carboxylic-acid synthase (EC 2.2.1.9). Genes: menD (ACH46_16680, A0A0N7FV06)
  isochorismate + 2-oxoglutarate + H(+) = 5-enolpyruvoyl-6-hydroxy-2-succinyl-cyclohex-3-ene-1-carboxylate + CO2 [RHEA:25593]
Step 4 of 7: o-succinylbenzoate synthase (EC 4.2.1.113). Genes: menC (ACH46_16055, A0A0N9MRR7)
  (1R,6R)-6-hydroxy-2-succinyl-cyclohexa-2,4-diene-1-carboxylate = 2-succinylbenzoate + H2O [RHEA:10196]
Step 6 of 7: 1,4-dihydroxy-2-naphthoyl-CoA synthase (EC 4.1.3.36). Genes: menB (ACH46_16725, A0A0N9N4S3)
  2-succinylbenzoyl-CoA + H(+) = 1,4-dihydroxy-2-naphthoyl-CoA + H2O [RHEA:26562]
